Organism: Lactonifactor longoviformis DSM 17459. Proteins placed by automatic annotation (unreviewed entries).

Sub-pathway: cob(II)yrinate a,c-diamide from sirohydrochlorin (anaerobic route)
Step 6 of 10: cobalt-precorrin-5B (C(1))-methyltransferase (EC 2.1.1.195). Genes: cbiD (SAMN02745158_03177, A0A1M5AH28)
  Co-precorrin-5B + S-adenosyl-L-methionine = Co-precorrin-6A + S-adenosyl-L-homocysteine [RHEA:26285]
Step 10 of 10: cobyrinate a,c-diamide synthase (glutamine-hydrolyzing) (EC 6.3.5.11). Genes: cbiA (SAMN02745158_03183, A0A1M5AHF4)
  cob(II)yrinate + 2 L-glutamine + 2 ATP + 2 H2O = cob(II)yrinate a,c diamide + 2 L-glutamate + 2 ADP + 2 phosphate + 2 H(+) [RHEA:26289]

Sub-pathway: adenosylcobalamin from cob(II)yrinate a,c-diamide
Step 5 of 7: adenosylcobinamide-phosphate guanylyltransferase (EC 2.7.7.62); adenosylcobinamide kinase (EC 2.7.1.156). Genes: SAMN02745158_03187 (A0A1M5AH57), SAMN02745158_03185 (A0A1M5AHJ7)
  adenosylcob(III)inamide phosphate + GTP + H(+) = adenosylcob(III)inamide-GDP + diphosphate [RHEA:22712]
  adenosylcob(III)inamide + GTP = adenosylcob(III)inamide phosphate + GDP + H(+) [RHEA:15765]
  adenosylcob(III)inamide + ATP = adenosylcob(III)inamide phosphate + ADP + H(+) [RHEA:15769]
Step 7 of 7: adenosylcobinamide-GDP ribazoletransferase (EC 2.7.8.26). Genes: cobS (SAMN02745158_03186, A0A1M5AH36)
  alpha-ribazole 5'-phosphate + adenosylcob(III)inamide-GDP = adenosylcob(III)alamin 5'-phosphate + GMP + H(+) [RHEA:23560]
  alpha-ribazole + adenosylcob(III)inamide-GDP = adenosylcob(III)alamin + GMP + H(+) [RHEA:16049]

Not placed at a step:
Member: threonine-phosphate decarboxylase (EC 4.1.1.81). Genes: SAMN02745158_03190 (A0A1M5AH94)
  O-phospho-L-threonine + H(+) = (R)-1-aminopropan-2-yl phosphate + CO2 [RHEA:11492]
Other members. Genes: SAMN02745158_03181 (A0A1M5AGS8), SAMN02745158_03178 (A0A1M5AH32), SAMN02745158_03182 (A0A1M5AHE1), SAMN02745158_03192 (A0A1M5AHF3), cbiN (SAMN02745158_03197, A0A1M5AHS2), cbiM (SAMN02745158_03198, A0A1M5AI62), cobD (SAMN02745158_03189, A0A1M5AID9), cobQ (SAMN02745158_03191, A0A1M5AIH2)

Pathway: adenosylcobalamin biosynthesis (cofactor biosynthesis) in Lactonifactor longoviformis DSM 17459.
